Pentose and glucuronate interconversion in Paenibacillus anaericanus

Class: Carbohydrate metabolism. Proteins placed by automatic annotation (unreviewed entries).

Member: glucuronate isomerase (EC 5.3.1.12). Genes: uxaC (EJP82_13775, A0A433Y8I6)
  aldehydo-D-galacturonate = keto-D-tagaturonate [RHEA:27702]
  D-glucuronate = D-fructuronate [RHEA:13049]
